Cholesterol biosynthesis I

Organism: Prunus avium
Source: Plant Reactome R-PAV-1119559; GO: obsolete cholesterol biosynthetic process via lathosterol (GO:0033490)

Inferred computationally, by protein orthology, from the curated rice pathway; names of forms and residue numbers follow that pathway's proteins.

Parent pathway: Fatty acid and lipid metabolism

Steps, following the curated links (steps without a link are placed after those that make their inputs):

1. 4,4-dimethyl-5alpha-cholesta-8,24-dien-3-beta-ol+NAD(P)H+O2->4alpha-hydroxymethyl-4beta-methyl-5alpha-cholesta-8,24-dien-3beta-ol+NAD(P)++H2O
Equation: 4,4-dimethyl-5alpha-cholesta-8,24-dien-3-beta-ol + NAD(P)H + O2 -> 4alpha-hydroxymethyl-4beta-methyl-5alpha-cholesta-8,24-dien-3beta-ol + NAD(P)+ + H2O
Takes place in: cytosol
Where:
  NAD(P)H = any of NADH, NADPH
  NAD(P)+ = any of NAD+, NADP+
Leads to: step 2

2. 4alpha-hydroxymethyl-4beta-methyl-5alpha-cholesta-8,24-dien-3beta-ol+NAD(P)H+O2->4alpha-formyl-4beta-methyl-5alpha-cholesta-8,24-dien-3beta-ol+NAD(P)++H2O
Equation: 4alpha-hydroxymethyl-4beta-methyl-5alpha-cholesta-8,24-dien-3beta-ol + O2 + NAD(P)H -> 4alpha-formyl-4beta-methyl-5alpha-cholesta-8,24-dien-3beta-ol + NAD(P)+ + 2 H2O
Takes place in: cytosol
Leads to: step 3

3. 4alpha-formyl-4beta-methyl-5alpha-cholesta-8,24-dien-3beta-ol+NAD(P)H+O2->4alpha-carboxy-4beta-methyl-5alpha-cholesta-8,24-dien-3beta-ol+NAD(P)++H2O
Equation: 4alpha-formyl-4beta-methyl-5alpha-cholesta-8,24-dien-3beta-ol + NAD(P)H + O2 -> 4alpha-carboxy-4beta-methyl-5alpha-cholesta-8,24-dien-3beta-ol + NAD(P)+ + H2O
Takes place in: cytosol
Catalysed by: LOC110773473, C-4 methylsterol oxidase activity (EC 1.14.18.9)

4. 4-alpha-methyl zymosterol+NAD(P)H+O2->4alpha-hydroxymethyl-5alpha-cholesta-8,24-dien-3beta-ol+NAD(P)++H2O
Equation: 4-alpha-methyl zymosterol + NAD(P)H + O2 -> 4alpha-hydroxymethyl-5alpha-cholesta-8,24-dien-3beta-ol + NAD(P)+ + H2O
Takes place in: cytosol
Leads to: step 5

5. 4alpha-hydroxymethyl-5alpha-cholesta-8,24-dien-3beta-ol+NAD(P)H+O2->4alpha-formyl-5alpha-cholesta-8,24-dien-3beta-ol+NAD(P)++H2O
Equation: 4alpha-hydroxymethyl-5alpha-cholesta-8,24-dien-3beta-ol + NAD(P)H + O2 -> 4alpha-formyl-5alpha-cholesta-8,24-dien-3beta-ol + NAD(P)+ + 2 H2O
Takes place in: cytosol
Leads to: step 6

6. 4alpha-formyl-5alpha-cholesta-8,24-dien-3beta-ol+NAD(P)H+O2->4alpha-carboxy-5alpha-cholesta-8,24-dien-3beta-ol+NAD(P)++H2O
Equation: 4alpha-formyl-5alpha-cholesta-8,24-dien-3beta-ol + NAD(P)H + O2 -> 4alpha-carboxy-5alpha-cholesta-8,24-dien-3beta-ol + NAD(P)+ + H2O
Takes place in: cytosol

7. Farnesyl-diphosphate farnesyltransferase
Equation: FAPP -> PPi + PSQPP
Takes place in: cytosol
Catalysed by: Pav_sc0001518.1_g830.1.mk, obsolete farnesyl-diphosphate farnesyltransferase activity (EC 2.5.1.21)
Where:
  FAPP = 2-trans,6-trans-farnesyl diphosphate(3-)
  PSQPP = presqualene diphosphate
Leads to: step 8

8. presqualene diphosphate+NAD(P)H->squalene+NAD(P)++diphosphate
Equation: PSQPP + NAD(P)H -> SQNE + NAD(P)+ + PPi
Takes place in: cytosol
Catalysed by: Pav_sc0001518.1_g830.1.mk, obsolete farnesyl-diphosphate farnesyltransferase activity (EC 2.5.1.21)
Where:
  SQNE = squalene

9. zymosterol->5alpha-cholesta-7,24-dien-3beta-ol
Equation: ZSOL -> 5alpha-cholesta-7,24-dien-3beta-ol
Takes place in: cytosol
Catalysed by: Homologues of 3-beta-hydroxysteroid-Delta-isomerase (LOC_OS01G01369.1), cholestenol delta-isomerase activity (EC 5.3.3.5)
Where:
  ZSOL = zymosterol
  Homologues of 3-beta-hydroxysteroid-Delta-isomerase (LOC_OS01G01369.1) = any of HYD1, Pav_co4019207.1_g010.1.mk

Participating genes (4): HYD1, LOC110773473, Pav_co4019207.1_g010.1.mk, Pav_sc0001518.1_g830.1.mk